seleno-amino acid detoxification and volatilization II

Organism: Zea mays Ki3
Source: MaizeGDB_E2P2_Ki3 E2P2 pathway table (computationally predicted pathway/genome database)

Steps:
1. S-adenosyl-L-methionine + L-selenomethionine => S-adenosyl-L-homocysteine + Se-methyl-Se-L-methionine (EC 2.1.1.12; RXN-11062)
   enzyme: methionine S-methyltransferase, encoded by Zm00029ab371560
2. Se-methyl-Se-L-methionine + H+ => dimethylselenopropanoate-amine + CO2 (EC 4.1.1.-; RXN-12731)
   no enzyme is linked to this step in the database
3. dimethylselenopropanoate-amine + dioxygen + H2O => 3-dimethylselenopropionaldehyde + ammonium + hydrogen peroxide (EC 1.4.3.-; RXN-12732)
   no enzyme is linked to this step in the database
4. 3-dimethylselenopropionaldehyde + an oxidized electron carrier + H2O => dimethylselenoniopropanoate + a reduced two electron carrier + H+ (EC 1.2.-.-; RXN-12733)
   no enzyme is linked to this step in the database
5. dimethylselenoniopropanoate => dimethyl selenide + acrylate + H+ (EC 4.4.1.-; RXN-12762)
   no enzyme is linked to this step in the database

Genes (1): Zm00029ab371560

Identifier: PWY-6935
Synonyms: Se volatilization II; Se-compound volatilization II; selenium compound volatilization II; Se-amino acid detoxification and volatilization II; dimethyl selenide biosynthesis II; seleno-amino acid detoxification and volatilization via DMSeP
Pathway class: Seleno-Amino Acid Detoxification
Linked pathways: L-selenomethionine -> seleno-amino acid detoxification and volatilization I -> seleno-amino acid biosynthesis (plants)
Expected taxonomic range: Viridiplantae
Expected taxonomic range: Viridiplantae
References: PMID 10759525, 15012198, 14748935, 19309459, 19800657, 21628258, 19656903, 12376649, 10889264

Summary (from the reference record of this pathway):
General Background Selenium is an essential micronutrient for animals and humans but has not yet been proven to be an essential micronutrient for land plants [PMID 11683552, 16307305]. There is evidence, however, of Chlamydomonas proteins that contains a selenocysteine residue suggesting that algal species might also require Se0 [PMID 17105189, 12110581]. The health requirement of Se0 for humans and animals can be met by crops and forage plants that contain selenocompounds. Helianthus annuus among the oilseed crops was shown to be a good source for this micronutrient [PMID 15012198]. In addition, there is evidence that certain seleno-compounds, including selenomethionine, have anti-carcinogenic properties [PMID 14748935]. Despite its importance as a micronutrient, higher concentrations of Se0 are toxic to humans, other animals, and plants largely because transporters and enzymes involved in sulfur and sulfo-compound metabolism can often erroneously substitute Se0 for sulfur and can misincorporate seleno-amino acids into proteins [PMID 21913064, 12753978, 16661781]. In general, plants take up both selenate and selenite from soil. A series of reduction steps converts selenate to selenide / hydrogen selenide and this is assimilated into the seleno-amino acids selenocysteine and selenomethionine [PMID 19309459]. In Se accumulator plants, these seleno-amino acids may be modified to create organic seleno-compounds for storage. Seasonal weeds like Silene gallica and Avena sterilis ludoviciana along with perennial weeds like Cirsium arvense employ this strategy and accumulate high amounts of Se0 [PMID 19800657]. Se accumulation can help to protect plants against attacks by prairie dogs, insects, and fungi (see refs in [PMID 21628258]). Other plants, like Arabidopsis thaliana col generate seleno-compounds as well, but rather than storing them, they transform them into less toxic volatile compounds such as dimethyl selenide (DMSe) that can then be released from the plants [PMID 10759525]. This process is also called phytovolatilization [PMID 19656903]. While these strategies directly benefit the plants that employ them, they can also be put to use for the phytoremediation of seleniferous soils that contain dangerously high amounts of Se0. Numerous insights into endogenous seleno-compound metabolism in plants have been gained through efforts to engineer plants that show improved selenium phytoremediation abilities [PMID 15005814, 19800657, 19893365, 17445958, 10759525]. About This Pathway To reduce the risk of misincorporating selenomethionine into proteins, this compound can be methylated to form the non-coding seleno-amino acid Se-methyl-Se-methionine. Some Se hyperaccumulating plants may sequester this compound. Both Se-non-accumulators and accumulators may also further metabolize Se-methyl-Se-methionine to produce the volatile dimethyl selenide. This could occur in at least two manners. Many plants, such as Arabidopsis, may simply break down Se-methyl-Se-methionine in a one-step process that could be based on chemical decomposition or enzyme catalysis [PMID 12376649]. However, as depicted in this pathway, halophytic species likely produce dimethyl selenide through a four-step process that mimics their dimethylsulfoniopropionate (DMSP) biosynthesis pathway. In Brassica juncea the intermediate compound dimethylselenoniopropionate serves as an excellent precursor for dimethyl selenide production [PMID 10759525]. Moreover, there is evidence that Spartina alterniflora produces dimethylselenoniopropionate when grown in the presence of elevated levels of selenate, providing further support for this biosynthetic route in planta. The Spartina enzymes shown to function in DMSP biosynthesis [PMID 10889264] may perform analogous functions in DMSeP production.
